DTDP-L-rhamnose biosynthesis in Labedaea rhizosphaerae

Class: Carbohydrate biosynthesis. Proteins placed by automatic annotation (unreviewed entries).

Other members. Genes: EV186_10683 (A0A4R6S259)
